Solute transport > carrier-mediated transport > OPT family > oligopeptide transporter (OPT)
Davidia involucrata, MapMan bin assignment (PLAZA 5.0)

Identifier: 24.2.10.2
Parent bin: Solute transport > carrier-mediated transport > OPT family

Genes assigned to this bin (17):
Dinv00379, Dinv00380, Dinv00672, Dinv04399, Dinv06434, Dinv07149, Dinv08971, Dinv10354, Dinv12005, Dinv12006, Dinv15343, Dinv16028, Dinv22008, Dinv29246, Dinv33642, Dinv40097, Dinv44883
